Organism: Paenibacillus lautus. Proteins placed by automatic annotation (unreviewed entries).

Sub-pathway: phosphatidylglycerol from CDP-diacylglycerol
Step 1 of 2: CDP-diacylglycerol--glycerol-3-phosphate 1-phosphatidyltransferase (EC 2.7.8.5). Genes: pgsA (D5F53_08450, A0A385TJZ9), pgsA (D5F53_09695, A0A385TLJ0)
  a CDP-1,2-diacyl-sn-glycerol + sn-glycerol 3-phosphate = a 1,2-diacyl-sn-glycero-3-phospho-(1'-sn-glycero-3'-phosphate) + CMP + H(+) [RHEA:12593]

Pathway: phosphatidylglycerol biosynthesis (phospholipid metabolism) in Paenibacillus lautus.
